A KEGG organism pathway
Organism: Actinia tenebrosa (Australian red waratah sea anemone) (Eukaryotes > Animals > other Eumetazoa > Cnidarians)
The steps and any description are KEGG's general ones. This genome's genes are matched to them by orthology.

## Reactions
- 2-Oxo-3-hydroxy-4-phosphobutanoate <=> O-Phospho-4-hydroxy-L-threonine. O-Phospho-4-hydroxy-L-threonine + 2-Oxoglutarate <=> 2-Oxo-3-hydroxy-4-phosphobutanoate + L-Glutamate (R05085, EC 2.6.1.52). Catalysed by phosphoserine aminotransferase: 116288171.
- Pyridoxine phosphate => Pyridoxal phosphate. Pyridoxine phosphate + Oxygen <=> Hydrogen peroxide + Pyridoxal phosphate (R00278, EC 1.4.3.5). Catalysed by pyridoxamine 5'-phosphate oxidase: 116304490.
- D-Ribose 5-phosphate + D-Glyceraldehyde 3-phosphate + L-Glutamine => Pyridoxal phosphate. D-Ribose 5-phosphate + D-Glyceraldehyde 3-phosphate + L-Glutamine <=> Pyridoxal phosphate + L-Glutamate + 3 H2O + Orthophosphate (R10089, EC 4.3.3.6). Catalysed by pyridoxal 5'-phosphate synthase pdxT subunit: 116289662.
- Pyridoxal => Pyridoxal phosphate. ATP + Pyridoxal <=> ADP + Pyridoxal phosphate (R00174, EC 2.7.1.35). Catalysed by pyridoxine kinase: 116304482.
- Pyridoxal phosphate => Pyridoxal. Pyridoxal phosphate + H2O <=> Pyridoxal + Orthophosphate (R00173, EC 3.1.3.74). Catalysed by pyridoxal phosphate phosphatase PHOSPHO2: 116288588.
- Pyridoxine <=> Pyridoxal. Pyridoxine + Oxygen <=> Pyridoxal + Hydrogen peroxide (R01711, EC 1.4.3.5). Catalysed by pyridoxamine 5'-phosphate oxidase: 116304490.
- Pyridoxine => Pyridoxine phosphate. ATP + Pyridoxine <=> ADP + Pyridoxine phosphate (R01909, EC 2.7.1.35). Catalysed by pyridoxine kinase: 116304482.
- Pyridoxine phosphate => Pyridoxine. Pyridoxine + Orthophosphate <=> Pyridoxine phosphate + H2O (R01911, EC 3.1.3.74). Catalysed by pyridoxal phosphate phosphatase PHOSPHO2: 116288588.
- Pyridoxamine phosphate => Pyridoxal phosphate. Pyridoxamine phosphate + H2O + Oxygen <=> Pyridoxal phosphate + Ammonia + Hydrogen peroxide (R00277, EC 1.4.3.5). Catalysed by pyridoxamine 5'-phosphate oxidase: 116304490.
- Pyridoxamine <=> Pyridoxal. Pyridoxamine + H2O + Oxygen <=> Pyridoxal + Ammonia + Hydrogen peroxide (R01710, EC 1.4.3.5). Catalysed by pyridoxamine 5'-phosphate oxidase: 116304490.
- Pyridoxamine => Pyridoxamine phosphate. ATP + Pyridoxamine <=> ADP + Pyridoxamine phosphate (R02493, EC 2.7.1.35). Catalysed by pyridoxine kinase: 116304482.
- Pyridoxamine phosphate => Pyridoxamine. Pyridoxamine + Orthophosphate <=> Pyridoxamine phosphate + H2O (R02494, EC 3.1.3.74). Catalysed by pyridoxal phosphate phosphatase PHOSPHO2: 116288588.

The pathway described above: Vitamin B6 metabolism - Actinia tenebrosa (Australian red waratah sea anemone)
KEGG pathway aten00750
Class: Metabolism > Metabolism of cofactors and vitamins
